Phytohormone action > cytokinin > perception and signal transduction > signal transducer (AHP)
Micromonas commoda, MapMan bin assignment (PLAZA 5.0)

Identifier: 11.4.2.2
Parent bin: Phytohormone action > cytokinin > perception and signal transduction

Genes assigned to this bin (1):
- MCO14G545
